L-methionine biosynthesis via de novo pathway in Sulfuritalea hydrogenivorans sk43H

Class: Amino-acid biosynthesis. Proteins placed by automatic annotation (unreviewed entries).

Sub-pathway: L-homoserine from L-aspartate
Step 1 of 3: aspartate kinase (EC 2.7.2.4). Genes: SUTH_02375 (W0SJC7)
  L-aspartate + ATP = 4-phospho-L-aspartate + ADP [RHEA:23776]
Step 2 of 3: aspartate-semialdehyde dehydrogenase (EC 1.2.1.11). Genes: asd (SUTH_01299, W0SD01)
  L-aspartate 4-semialdehyde + phosphate + NADP(+) = 4-phospho-L-aspartate + NADPH + H(+) [RHEA:24284]

Sub-pathway: O-succinyl-L-homoserine from L-homoserine
Step 1 of 1: homoserine O-succinyltransferase (EC 2.3.1.46). Genes: metX (SUTH_03509, W0SIH8)
  L-homoserine + succinyl-CoA = O-succinyl-L-homoserine + CoA [RHEA:22008]

Sub-pathway: L-homocysteine from O-succinyl-L-homoserine
Step 1 of 1. Genes: metZ (SUTH_01311, W0SDG9)
  O-succinyl-L-homoserine + hydrogen sulfide = L-homocysteine + succinate [RHEA:27826]

Sub-pathway: L-methionine from L-homocysteine (MetH route)
Step 1 of 1: methionine synthase (EC 2.1.1.13). Genes: SUTH_03566 (W0SKD9)
  (6S)-5-methyl-5,6,7,8-tetrahydrofolate + L-homocysteine = (6S)-5,6,7,8-tetrahydrofolate + L-methionine [RHEA:11172]

Not placed at a step:
Other members. Genes: SUTH_01513 (W0SEH6)
